Organism: Gordonia asplenii. Proteins placed by automatic annotation (unreviewed entries).

Sub-pathway: heme O from protoheme
Step 1 of 1: heme o synthase (EC 2.5.1.141). Genes: ctaB (HH308_04515, A0A848KP70)
  heme b + (2E,6E)-farnesyl diphosphate + H2O = Fe(II)-heme o + diphosphate [RHEA:28070]

Pathway: heme O biosynthesis (porphyrin-containing compound metabolism) in Gordonia asplenii.
